# O-Antigen nucleotide sugar biosynthesis - Gottfriedia acidiceleris
KEGG pathway gaj00541
Organism: Gottfriedia acidiceleris (Prokaryotes > Bacteria > Bacilli > Gottfriedia)
Projected from a reference pathway through KEGG orthologs, so not all of it need apply to this organism.
Class: Metabolism > Glycan biosynthesis and metabolism

[UDP-ManNAcA biosynthesis, UDP-GlcNAc => UDP-ManNAcA (module M01014, complete in this genome)]
1) UDP-N-acetyl-alpha-D-glucosamine <=> UDP-N-acetyl-D-mannosamine (R00420, EC 5.1.3.14). Catalysed by UDP-N-acetylglucosamine 2-epimerase (non-hydrolysing): wecB (MY490_02490).
2) UDP-N-acetyl-D-mannosamine => UDP-N-acetyl-D-mannosaminouronate. UDP-N-acetyl-D-mannosamine + 2 NAD+ + H2O <=> UDP-N-acetyl-D-mannosaminouronate + 2 NADH + 2 H+ (R03317, EC 1.1.1.336). Catalysed by UDP-N-acetyl-D-mannosaminuronic acid dehydrogenase: MY490_02540.

[dTDP-L-Rha biosynthesis, Glc-1P => dTDP-L-Rha (module M00793, partly present)]
1) D-Glucose 1-phosphate => dTDP-glucose. dTTP + D-Glucose 1-phosphate <=> Diphosphate + dTDP-glucose (R02328, EC 2.7.7.24). Catalysed by glucose-1-phosphate thymidylyltransferase: rfbA (MY490_02455).
2) dTDP-glucose => dTDP-4-oxo-6-deoxy-D-glucose. Reaction R06513. No gene is listed for this step.
3) dTDP-4-oxo-6-deoxy-D-glucose <=> dTDP-4-dehydro-beta-L-rhamnose (R06514, EC 5.1.3.13). Catalysed by dTDP-4-dehydrorhamnose 3,5-epimerase: rfbC (MY490_02460).
4) dTDP-4-dehydro-beta-L-rhamnose => dTDP-L-rhamnose. dTDP-L-rhamnose + NADP+ <=> dTDP-4-dehydro-beta-L-rhamnose + NADPH + H+ (R02777, EC 1.1.1.133). Catalysed by dTDP-4-dehydrorhamnose reductase: rfbD (MY490_02465).

[Further reactions]
- UDP-N-acetyl-alpha-D-glucosamine => UDP-2-acetamido-4-dehydro-2,6-dideoxyglucose. UDP-N-acetyl-alpha-D-glucosamine <=> UDP-2-acetamido-4-dehydro-2,6-dideoxyglucose + H2O (R10266, EC 4.2.1.135). Catalysed by UDP-N-acetylglucosamine 4,6-dehydratase: MY490_02400, MY490_20950.
- UDP-glucose => UDP-glucuronate. UDP-glucose + H2O + 2 NAD+ <=> UDP-glucuronate + 2 NADH + 2 H+ (R00286, EC 1.1.1.22). Catalysed by UDPglucose 6-dehydrogenase: MY490_16100, MY490_21060.
- 3-Deoxy-D-manno-octulosonate => CMP-3-deoxy-D-manno-octulosonate. CTP + 3-Deoxy-D-manno-octulosonate <=> Diphosphate + CMP-3-deoxy-D-manno-octulosonate (R03351, EC 2.7.7.38). Catalysed by 3-deoxy-manno-octulosonate cytidylyltransferase (CMP-KDO synthetase): MY490_20830.
- D-Mannose 1-phosphate <=> GDP-mannose. GTP + D-Mannose 1-phosphate <=> Diphosphate + GDP-mannose (R00885, EC 2.7.7.13). Catalysed by mannose-1-phosphate guanylyltransferase: MY490_07505.
- D-Glucose 1-phosphate <=> UDP-glucose. UTP + D-Glucose 1-phosphate <=> Diphosphate + UDP-glucose (R00289, EC 2.7.7.9). Catalysed by UTP--glucose-1-phosphate uridylyltransferase: galU (MY490_02360), galU (MY490_02395), galU (MY490_02495), galU (MY490_16105), galU (MY490_20945).
- N-Acetyl-alpha-D-glucosamine 1-phosphate => UDP-N-acetyl-alpha-D-glucosamine. UTP + N-Acetyl-alpha-D-glucosamine 1-phosphate <=> Diphosphate + UDP-N-acetyl-alpha-D-glucosamine (R00416, EC 2.7.7.23). Catalysed by bifunctional UDP-N-acetylglucosamine pyrophosphorylase / glucosamine-1-phosphate N-acetyltransferase: glmU (MY490_00305).

[Modules complete in this genome]
- UDP-ManNAcA biosynthesis, UDP-GlcNAc => UDP-ManNAcA (M01014)
